# Photosynthesis > photophosphorylation > photosystem II > photosynthetic acclimation > thylakoid grana stacking > regulatory factor (CURT)

Organism: Lolium perenne
Source: MapMan bin assignment (PLAZA 5.0)

Genes assigned to this bin (4):
- V3.Lp_chr7_0.1G2758
- V3.Lp_chr1_0G10362
- V3.Lp_chr6_0G15306
- V3.Lp_chr5_0G14606

Identifier: 1.1.1.5.4.2
Parent bin: Photosynthesis > photophosphorylation > photosystem II > photosynthetic acclimation > thylakoid grana stacking
